L-asparagine biosynthesis in Aminicella lysinilytica

Class: Amino-acid biosynthesis. Proteins placed by automatic annotation (unreviewed entries).

Sub-pathway: L-asparagine from L-aspartate (ammonia route)
Step 1 of 1: aspartate--ammonia ligase (EC 6.3.1.1). Genes: asnA (EV211_11259, A0A4R6Q546)
  L-aspartate + NH4(+) + ATP = L-asparagine + AMP + diphosphate + H(+) [RHEA:11372]
